Exercise and hypertrophy in skeletal muscle
Organism: Equus caballus. WikiPathways WP516.
This pathway was inferred from Homo sapiens pathway WP516.gpml (WP516_r141643) with a 90.0% conversion rate.
Classified as: heart disease; muscle cell; cell of skeletal muscle; disease pathway

Model of the effects of resistance exercise on gene regulation in human quadriceps muscle after an acute bout of isotonic exercise.

Proteins on this pathway have targeted assays available via the CPTAC Assay Portal

Steps of the pathway:
- (HBEGF, IFRD1) -> Proliferative response
- IL18 -> IFNG
- IL18 drives transcription or translation of MYOG (dashed line)
- IFNG -> Proliferative response
- ADAM10 -> HBEGF (dashed line)
- MSTN -| Proliferative response
- (VEGFA, CCN1) -> Angiogenesis
- IL1R1 acts on the receptor IL1A
- IL1R1 drives transcription or translation of MYOG
- (WDR1, EIF4E, VEGFA, ATF3, JUND, CCN1, DUSP14) -> Protein synthesis
- EIF4EBP1 -| Protein synthesis
- NR4A3 drives transcription or translation of ?

Also drawn, without a connecting line: (EIF4E, DUSP14); (ATF3, JUND); WDR1; ANKRD1; ZEB1

Gene products (20): WDR1, EIF4EBP1, IL1R1, NR4A3, IL1A, IFNG, EIF4E, VEGFA, ATF3, ZEB1, JUND, MSTN, ADAM10, CCN1, ANKRD1, DUSP14, HBEGF, IFRD1, MYOG, IL18

Diagram labels: HB-EGF correlated; Extracellular; Correlate to all 4 MINOR probes; -698; -634; +296; +500; Nucleus
References:
- Zambon AC et al. (2003) Time- and exercise-dependent gene regulation in human skeletal muscle. Genome Biol. PMID 14519196